Butanoate metabolism - Planococcus plakortidis
KEGG pathway ppla00650
Organism: Planococcus plakortidis (Prokaryotes > Bacteria > Bacilli > Planococcus)
Derived from the reference map by orthology, which does not show that the pathway is active here.
Class: Metabolism > Carbohydrate metabolism

Ketone body biosynthesis, acetyl-CoA => acetoacetate/3-hydroxybutyrate/acetone (module M00088, partly present):
1) Acetyl-CoA <=> Acetoacetyl-CoA. 2 Acetyl-CoA <=> CoA + Acetoacetyl-CoA (R00238, EC 2.3.1.9). Catalysed by acetyl-CoA C-acetyltransferase: BBI15_04950, BBI15_08345.
2) Acetoacetyl-CoA + Acetyl-CoA => (S)-3-Hydroxy-3-methylglutaryl-CoA. Reaction R01978. No gene is listed for this step.
3) (S)-3-Hydroxy-3-methylglutaryl-CoA => Acetoacetate + Acetyl-CoA. (S)-3-Hydroxy-3-methylglutaryl-CoA <=> Acetyl-CoA + Acetoacetate (R01360, EC 4.1.3.4). Catalysed by hydroxymethylglutaryl-CoA lyase: BBI15_04955, BBI15_10930.
4) Acetoacetate <=> (R)-3-Hydroxybutanoate. (R)-3-Hydroxybutanoate + NAD+ <=> Acetoacetate + NADH + H+ (R01361, EC 1.1.1.30). Catalysed by 3-hydroxybutyrate dehydrogenase: BBI15_16100, BBI15_16265.
5) From the product of step 3: Acetoacetate => Acetone. Reaction R01366. No gene is listed for this step.

Further reactions:
* Succinate semialdehyde => Succinate. Succinate semialdehyde + NAD+ + H2O <=> Succinate + NADH + H+ (R00713, EC 1.2.1.16). Catalysed by succinate-semialdehyde dehydrogenase / glutarate-semialdehyde dehydrogenase: gabD (BBI15_06580).
* Succinate semialdehyde => Succinate. Succinate semialdehyde + NADP+ + H2O <=> Succinate + NADPH + H+ (R00714, EC 1.2.1.16, 1.2.1.79). Catalysed by succinate-semialdehyde dehydrogenase / glutarate-semialdehyde dehydrogenase: gabD.
* Acetoacetate <=> Acetoacetyl-CoA. Succinyl-CoA + Acetoacetate <=> Succinate + Acetoacetyl-CoA (R00410, EC 2.8.3.5). Catalysed by 3-oxoacid CoA-transferase subunit A: BBI15_01935; 3-oxoacid CoA-transferase subunit B: BBI15_01940.
* Succinate <=> Fumarate. Quinone + Succinate <=> Hydroquinone + Fumarate (R02164, EC 1.3.5.1). Catalysed by succinate dehydrogenase flavoprotein subunit: BBI15_02515; succinate dehydrogenase iron-sulfur subunit: BBI15_02520; succinate dehydrogenase cytochrome b subunit: BBI15_02510.
* (R)-Malate <=> Pyruvate. (R)-Malate + NAD+ <=> Pyruvate + CO2 + NADH + H+ (R00215, EC 1.1.1.83). Catalysed by tartrate dehydrogenase/decarboxylase / D-malate dehydrogenase: BBI15_00210.
* Pyruvate => (S)-2-Acetolactate. (S)-2-Acetolactate + CO2 <=> 2 Pyruvate (R00226, EC 2.2.1.6). Catalysed by acetolactate synthase I/II/III large subunit: BBI15_12280; acetolactate synthase I/III small subunit: BBI15_12285.
* Butanoyl-CoA => Crotonoyl-CoA. Butanoyl-CoA + FAD <=> FADH2 + Crotonoyl-CoA (R01175, EC 1.3.8.1). Catalysed by butyryl-CoA dehydrogenase: BBI15_08330.
* Butanoic acid <=> Butanoylphosphate. ATP + Butanoic acid <=> ADP + Butanoylphosphate (R01688, EC 2.7.2.7). Catalysed by butyrate kinase: BBI15_03480.
* Crotonoyl-CoA <=> (S)-3-Hydroxybutanoyl-CoA. (S)-3-Hydroxybutanoyl-CoA <=> Crotonoyl-CoA + H2O (R03026, EC 4.2.1.150). Catalysed by short-chain-enoyl-CoA hydratase: BBI15_01125, BBI15_09115.
* (S)-3-Hydroxybutanoyl-CoA <=> Acetoacetyl-CoA. (S)-3-Hydroxybutanoyl-CoA + NAD+ <=> Acetoacetyl-CoA + NADH + H+ (R01975, EC 1.1.1.35). Catalysed by 3-hydroxyacyl-CoA dehydrogenase: BBI15_01420.
* (S)-3-Hydroxybutanoyl-CoA <=> Acetoacetyl-CoA. (S)-3-Hydroxybutanoyl-CoA + NADP+ <=> Acetoacetyl-CoA + NADPH + H+ (R01976, EC 1.1.1.157). Catalysed by 3-hydroxybutyryl-CoA dehydrogenase: BBI15_07780, BBI15_08340, BBI15_09110.
* Succinyl-CoA <=> Succinate. Succinyl-CoA + Acetate <=> Acetyl-CoA + Succinate (R10343, EC 2.8.3.18). Catalysed by succinyl-CoA:acetate CoA-transferase: BBI15_09755, BBI15_09765.
